One subsystem of 16bestgem Saccharina latissima FEMALE, a genome-scale metabolic model of Saccharina latissima: 7 reactions and 43 genes.

- 2-phospho-D-glycerate <-> phosphoenolpyruvate + H2O in the cytosol. 2-Phospho-D-glycerate hydro-lyase, encoded by (S_latissima_F_contig1728_4737_1) or (S_latissima_F_contig852_16417_1) or (S_latissima_F_contig3633_10522_1) or (S_latissima_F_contig714_15008_1).
- H+ + phosphoenolpyruvate + ADP -> pyruvate + ATP in the cytosol. ATP:pyruvate O2-phosphotransferase, encoded by (S_latissima_F_contig1987_5863_1) or (S_latissima_F_contig3892_10900_1) or (S_latissima_F_contig340_10161_1) or (S_latissima_F_contig2708_8459_1) or (S_latissima_F_contig1409_2996_1).
- 2-phospho-D-glycerate <-> 3-phospho-D-glycerate in the cytosol. 2-Phospho-D-glycerate 2,3-phosphomutase, encoded by (S_latissima_F_contig869_16549_1) or (S_latissima_F_contig122_1711_1) or (S_latissima_F_contig766_15516_1) or (S_latissima_F_contig8_15874_1 and S_latissima_F_contig412_11336_1) or (S_latissima_F_contig140_2959_1) or (S_latissima_F_contig412_11336_1) or (S_latissima_F_contig278_8630_1) or (S_latissima_F_contig241_7569_1) or (S_latissima_F_contig113_1073_1) or (S_latissima_F_contig1765_4887_1) or (S_latissima_F_contig1451_3298_1) or (S_latissima_F_contig376_10701_1).
- β-D-fructofuranose 1,6-bisphosphate <-> D-glyceraldehyde 3-phosphate + glycerone phosphate in the cytosol. 1,6-Diphosphofructose aldolase, encoded by (S_latissima_F_contig845_16328_1) or (S_latissima_F_contig1303_2305_1 and S_latissima_F_contig1303_2304_1) or (S_latissima_F_contig1931_5635_1) or (S_latissima_F_contig233_7257_1) or (S_latissima_F_contig1816_5121_1) or (S_latissima_F_contig849_16365_1) or (S_latissima_F_contig1022_201_1) or (S_latissima_F_contig1314_2396_1) or (S_latissima_F_contig504_12655_1) or (S_latissima_F_contig1303_2304_1) or (S_latissima_F_contig1303_2305_1) or (S_latissima_F_contig504_12655_1 and S_latissima_F_contig1022_201_1) or (S_latissima_F_contig826_16117_1) or (S_latissima_F_contig1303_2306_1).
- D-glyceraldehyde 3-phosphate <-> glycerone phosphate in the cytosol. D-Glyceraldehyde-3-phosphate ketol-isomerase, encoded by (S_latissima_F_contig621_14029_1) or (S_latissima_F_contig108_662_1) or (S_latissima_F_contig1225_1744_1) or (S_latissima_F_contig1269_2040_1 and S_latissima_F_contig1225_1744_1) or (S_latissima_F_contig188_5360_1) or (S_latissima_F_contig1269_2040_1).
- α-D-glucose 6-phosphate <-> β-D-fructofuranose 6-phosphate in the cytosol. beta-D-Glucose 6-phosphate ketol-isomerase, encoded by (S_latissima_F_contig1618_4210_1) or (S_latissima_F_contig2287_7071_1) or (S_latissima_F_contig42_11440_1) or (S_latissima_F_contig618_13994_1) or (S_latissima_F_contig1618_4210_1 and S_latissima_F_contig2287_7071_1).
- D-glucopyranose + ADP -> D-glucopyranose 6-phosphate + AMP + H+ in the cytosol. ADP:D-glucose 6-phosphotransferase, encoded by S_latissima_F_contig25_7841_1.

Genes: S_latissima_F_contig1728_4737_1, S_latissima_F_contig852_16417_1, S_latissima_F_contig3633_10522_1, S_latissima_F_contig714_15008_1, S_latissima_F_contig869_16549_1, S_latissima_F_contig122_1711_1, S_latissima_F_contig766_15516_1, S_latissima_F_contig8_15874_1, S_latissima_F_contig412_11336_1, S_latissima_F_contig140_2959_1, S_latissima_F_contig278_8630_1, S_latissima_F_contig241_7569_1, S_latissima_F_contig113_1073_1, S_latissima_F_contig1765_4887_1, S_latissima_F_contig1451_3298_1, S_latissima_F_contig376_10701_1, S_latissima_F_contig845_16328_1, S_latissima_F_contig1303_2305_1, S_latissima_F_contig1303_2304_1, S_latissima_F_contig1931_5635_1, S_latissima_F_contig233_7257_1, S_latissima_F_contig1816_5121_1, S_latissima_F_contig849_16365_1, S_latissima_F_contig1022_201_1, S_latissima_F_contig1314_2396_1, S_latissima_F_contig504_12655_1, S_latissima_F_contig826_16117_1, S_latissima_F_contig1303_2306_1, S_latissima_F_contig1987_5863_1, S_latissima_F_contig3892_10900_1, S_latissima_F_contig340_10161_1, S_latissima_F_contig2708_8459_1, S_latissima_F_contig1409_2996_1, S_latissima_F_contig1618_4210_1, S_latissima_F_contig2287_7071_1, S_latissima_F_contig42_11440_1, S_latissima_F_contig618_13994_1, S_latissima_F_contig25_7841_1, S_latissima_F_contig621_14029_1, S_latissima_F_contig108_662_1, S_latissima_F_contig1225_1744_1, S_latissima_F_contig1269_2040_1, S_latissima_F_contig188_5360_1

Subsystem: glycolysis V (Pyrococcus)